Pathway: Vibrio cholerae infection - Agarivorans sediminis
KEGG pathway agz05110
Organism: Agarivorans sediminis (Prokaryotes > Bacteria > other Gammaproteobacteria > Agarivorans)
The steps and any description are KEGG's general ones. This genome's genes are matched to them by orthology.
Class: Human Diseases > Infectious disease: bacterial

## Genes
M0C34_05585: PKD domain-containing protein [K08604; EC 3.4.24.25]
